L-arabinose degradation via L-ribulose in Hymenobacter gummosus

Class: Carbohydrate degradation. Proteins placed by automatic annotation (unreviewed entries).

Sub-pathway: D-xylulose 5-phosphate from L-arabinose (bacterial route)
Step 1 of 3: L-arabinose isomerase (EC 5.3.1.4). Genes: araA (EJV47_17100, A0A431TZK0)
  beta-L-arabinopyranose = L-ribulose [RHEA:14821]
Step 2 of 3: ribulokinase (EC 2.7.1.16). Genes: araB (EJV47_17090, A0A431TZS9)
  L-ribulose + ATP = L-ribulose 5-phosphate + ADP + H(+) [RHEA:22072]
  D-ribulose + ATP = D-ribulose 5-phosphate + ADP + H(+) [RHEA:17601]
